L-tryptophan biosynthesis in Nocardioides currus

Class: Amino-acid biosynthesis. Proteins placed by automatic annotation (unreviewed entries).

Sub-pathway: L-tryptophan from chorismate
Step 2 of 5: anthranilate phosphoribosyltransferase (EC 2.4.2.18). Genes: trpD (C7S10_12765, A0A2R7YWD3)
  N-(5-phospho-beta-D-ribosyl)anthranilate + diphosphate = 5-phospho-alpha-D-ribose 1-diphosphate + anthranilate [RHEA:11768]
Step 3 of 5: phosphoribosylanthranilate isomerase (EC 5.3.1.24). Genes: trpF (C7S10_17430, A0A2R7YU49)
  N-(5-phospho-beta-D-ribosyl)anthranilate = 1-(2-carboxyphenylamino)-1-deoxy-D-ribulose 5-phosphate [RHEA:21540]
Step 4 of 5: indole-3-glycerol-phosphate synthase (EC 4.1.1.48). Genes: trpC (C7S10_20480, A0A2R7YRY6)
  1-(2-carboxyphenylamino)-1-deoxy-D-ribulose 5-phosphate + H(+) = (1S,2R)-1-C-(indol-3-yl)glycerol 3-phosphate + CO2 + H2O [RHEA:23476]
Step 5 of 5: tryptophan synthase (EC 4.2.1.20). Genes: trpB (C7S10_20475, A0A2R7YRV0), trpA (C7S10_20470, A0A2R7YTF3)
  (1S,2R)-1-C-(indol-3-yl)glycerol 3-phosphate + L-serine = D-glyceraldehyde 3-phosphate + L-tryptophan + H2O [RHEA:10532]
